D-ribose degradation in Platysternon megacephalum

Class: Carbohydrate metabolism. Proteins placed by automatic annotation (unreviewed entries).

Sub-pathway: D-ribose 5-phosphate from beta-D-ribopyranose
Step 2 of 2: ribokinase (EC 2.7.1.15). Genes: RBKS (DR999_PMT07166, A0A4D9EVI3)
  D-ribose + ATP = D-ribose 5-phosphate + ADP + H(+) [RHEA:13697]
